1,4-dihydroxy-2-naphthoate biosynthesis in Mobiluncus holmesii ATCC 35242

Class: Quinol/quinone metabolism. Proteins placed by automatic annotation (unreviewed entries).

Sub-pathway: 1,4-dihydroxy-2-naphthoate from chorismate
Step 2 of 7: 2-succinyl-5-enolpyruvyl-6-hydroxy-3-cyclohexene-1-carboxylic-acid synthase (EC 2.2.1.9). Genes: menD (HMPREF0576_1314, E6M4S4)
  isochorismate + 2-oxoglutarate + H(+) = 5-enolpyruvoyl-6-hydroxy-2-succinyl-cyclohex-3-ene-1-carboxylate + CO2 [RHEA:25593]
Step 4 of 7: o-succinylbenzoate synthase (EC 4.2.1.113). Genes: menC (HMPREF0576_1319, E6M4S9)
  (1R,6R)-6-hydroxy-2-succinyl-cyclohexa-2,4-diene-1-carboxylate = 2-succinylbenzoate + H2O [RHEA:10196]
Step 6 of 7: 1,4-dihydroxy-2-naphthoyl-CoA synthase (EC 4.1.3.36). Genes: menB (HMPREF0576_1321, E6M4T1)
  2-succinylbenzoyl-CoA + H(+) = 1,4-dihydroxy-2-naphthoyl-CoA + H2O [RHEA:26562]
